L-leucine biosynthesis in Tessaracoccus defluvii

Class: Amino-acid biosynthesis. Proteins placed by automatic annotation (unreviewed entries).

Sub-pathway: L-leucine from 3-methyl-2-oxobutanoate
Step 1 of 4: 2-isopropylmalate synthase (EC 2.3.3.13). Genes: leuA (H9L22_06570, A0A7H0H8W6)
  3-methyl-2-oxobutanoate + acetyl-CoA + H2O = (2S)-2-isopropylmalate + CoA + H(+) [RHEA:21524]
Step 2 of 4: 3-isopropylmalate dehydratase (EC 4.2.1.33). Genes: leuC (H9L22_03850, A0A7H0H7P6), leuD (H9L22_03855, A0A7H0H7P7)
  (2R,3S)-3-isopropylmalate = (2S)-2-isopropylmalate [RHEA:32287]
Step 4 of 4: branched-chain-amino-acid transaminase (EC 2.6.1.42). Genes: H9L22_09035 (A0A7H0H9Y6)
  L-valine + 2-oxoglutarate = 3-methyl-2-oxobutanoate + L-glutamate [RHEA:24813]
  L-isoleucine + 2-oxoglutarate = (S)-3-methyl-2-oxopentanoate + L-glutamate [RHEA:24801]
  L-leucine + 2-oxoglutarate = 4-methyl-2-oxopentanoate + L-glutamate [RHEA:18321]
